679663.3 (emmamglass/ProbioticsAndWomensHealth): Aminobenzoate degradation
Organism: Corynebacterium canis
3 reactions and 8 genes.
The model file names no subsystems; reactions are grouped by the subsystem or pathway that their identifiers have in BiGG, VMH, KEGG or MetaCyc, so a group may be only a fragment of its pathway.
Gene identifiers with a prefix, such as lagg:B0E33_10030, appear to be sequence matches in KEGG and can belong to other species.

reaction | equation | compartment | EC | gene rule | PMID
Acylamide aminohydrolase | Benzamide + H2O -> Benzoate + NH3 | cytosol | 3.5.1.4 | lagg:B0E33_10030 or cmv:CMUST_07370 or vei:Veis_0353 or chn:A605_13220 | -
vanillin:NAD oxidoreductase | Vanillin + H2O + NAD <-> Vanillate + NADH + 2 H+ | cytosol | 1.2.1.67 | pstg:E8M01_18255 or phr:C6569_00880 | -
Benzoyl phosphate phosphohydrolase | Benzoyl phosphate + H2O -> Phosphate + H+ + Benzoate | cytosol | 3.6.1.7 | pecq:AD017_30410 or cgt:cgR_5035 | -

Genes: lagg:B0E33_10030, cmv:CMUST_07370, vei:Veis_0353, chn:A605_13220, pstg:E8M01_18255, phr:C6569_00880, pecq:AD017_30410, cgt:cgR_5035